Organism: Homo sapiens

Components:
- PPM1B (Protein phosphatase 1B, UniProt O75688)
- SNX27 (Sorting nexin-27, UniProt Q96L92)
- FEZ2 (Fasciculation and elongation protein zeta-2, UniProt Q9UHY8)

hu.MAP: huMAP3_07361.1
Evidence: machine learning method evidence used in automatic assertion (ECO:0008004)

Complex: Predicted complex FEZ2-PPM1B-SNX27
Complex Portal accession: CPX-20301